Xam_Biomass&Xanthan(completed_mar15)_model (davidoctaviobotero/Xpm_metabolic_model): Aromatic Compounds Degradation, B Ketoadipate pathway
Organism: Xanthomonas phaseoli pv. manihotis str. CIO151
5 reactions and 11 genes.
The model file names no subsystems; reactions are grouped by the subsystem or pathway that their identifiers have in BiGG, VMH, KEGG or MetaCyc, so a group may be only a fragment of its pathway.

1. Coniferyl aldehyde dehydrogenase, EC 1.2.1.68
   Ferulate + 2 H+ + NADH ⇌ Coniferyl aldehyde + H2O + NAD+  (cytosol)
   Genes: 1185660.4.peg.974

2. Protocatechuate 3 4 dioxygenase, EC 1.13.11.3
   3,4-Dihydroxybenzoate + O2 → Cis,cis-Butadiene-1,2,4-tricarboxylate + 2 H+  (cytosol)
   Genes: 1185660.4.peg.711 or (1185660.4.peg.907 or 1185660.4.peg.710)

3. 3 carboxy cis cis muconate cycloisomerase, EC 5.5.1.2
   Cis,cis-Butadiene-1,2,4-tricarboxylate + H+ ⇌ 2c25dho  (cytosol)
   Genes: 1185660.4.peg.798

4. 4-CARBOXYMUCONOLACTONE-DECARBOXYLASE-RXN, EC 4.1.1.44
   2c25dho + H+ → 5-Oxo-4,5-dihydrofuran-2-acetate + CO2  (cytosol)
   Genes: 1185660.4.peg.800 or 1185660.4.peg.3063

5. 3-oxoadipate enol-lactone hydrolase, EC 3.1.1.24
   5-Oxo-4,5-dihydrofuran-2-acetate + H2O → 3-Oxoadipate + H+  (cytosol)
   Genes: 1185660.4.peg.903 or 1185660.4.peg.1929 or 1185660.4.peg.799 or 1185660.4.peg.905